CTP biosynthesis via salvage pathway in Caloramator quimbayensis

Class: Pyrimidine metabolism. Proteins placed by automatic annotation (unreviewed entries).

Sub-pathway: CTP from cytidine
Step 1 of 3: uridine/cytidine kinase (EC 2.7.1.48). Genes: udk (SAMN05443428_104113, A0A1T4WY27)
  uridine + ATP = UMP + ADP + H(+) [RHEA:16825]
  cytidine + ATP = CMP + ADP + H(+) [RHEA:24674]
